Pathway: Endocrine and other factor-regulated calcium reabsorption - Odobenus rosmarus divergens (Pacific walrus)
KEGG pathway oro04961
Organism: Odobenus rosmarus divergens (Pacific walrus) (Eukaryotes > Animals > Mammals > Carnivora)
Projected from a reference pathway through KEGG orthologs, so not all of it need apply to this organism.
Class: Organismal Systems > Excretory system

[Interactions and regulation (reference wiring, genes placed by orthology)]
* PTH activates PTH1R.
* PTH1R activates GNAS/105757053 [GNAS].
* GNAS/105757053 [GNAS] activates ADCY6/ADCY9.
* ADCY6/ADCY9 activates 3',5'-Cyclic AMP.
* 3',5'-Cyclic AMP activates PRKACB/PRKACA.
* PRKACB/PRKACA activates TRPV5 by phosphorylation.
* Calcitriol binds VDR.
* VDR induces expression of TRPV5, CALB1 and SLC8A2/SLC8A1/SLC8A3.
* Estradiol-17beta binds ESR1.
* ESR1 induces expression of TRPV5, CALB1, ATP2B2 group (ATP2B2, ATP2B3, ATP2B1, ATP2B4) and SLC8A2/SLC8A1/SLC8A3.
* RAB11A binds TRPV5.
* TRPV5 binds RAB11A.
* KL activates ATP1A1 group (ATP1A1, ATP1A3, ATP1A2, ATP1A4, ATP1B2, ATP1B3, ATP1B4, ATP1B1, FXYD2).
* ATP1A1 group indirectly activates SLC8A2/SLC8A1/SLC8A3.
* 101375682 [KLK1_2]/101382562 [KLK1_2] activates BDKRB2.
* BDKRB2 activates GNAQ.
* GNAQ activates PLCB3 group (PLCB3, PLCB2, PLCB4, PLCB1).
* PLCB3 group activates Diacylglycerol.
* Diacylglycerol activates PRKCA/PRKCB/PRKCG.
* PRKCA/PRKCB/PRKCG activates TRPV5 by phosphorylation.
* KL activates TRPV5.
* Calcium cation binds CALB1.
* Calcium cation dissociates from CALB1.

[Genes]
* 101375682: kallikrein-1 [K01325; EC 3.4.21.35]
* 101382562: kallikrein-1-like [K01325; EC 3.4.21.35]
* DNM1 (101364734): dynamin-1 isoform X1 [K01528; EC 3.6.5.5]
* DNM3 (101382196): dynamin-3 [K01528; EC 3.6.5.5]
* FXYD2 (101382690): sodium/potassium-transporting ATPase subunit gamma isoform X2 [K01538]
* ATP1A1 (101366083): sodium/potassium-transporting ATPase subunit alpha-1 isoform X1 [K01539; EC 7.2.2.13]
* ATP1A3 (101376936): sodium/potassium-transporting ATPase subunit alpha-3 isoform X1 [K01539; EC 7.2.2.13]
* ATP1A2 (101379349): sodium/potassium-transporting ATPase subunit alpha-2 [K01539; EC 7.2.2.13]
* ATP1A4 (101379646): sodium/potassium-transporting ATPase subunit alpha-4 [K01539; EC 7.2.2.13]
* ATP1B2 (101362729): sodium/potassium-transporting ATPase subunit beta-2 [K01540]
* ATP1B3 (101368218): sodium/potassium-transporting ATPase subunit beta-3 isoform X1 [K01540]
* ATP1B4 (101376641): protein ATP1B4 isoform X2 [K01540]
* ATP1B1 (101377129): sodium/potassium-transporting ATPase subunit beta-1 [K01540]
* PRKCA (101386060): protein kinase C alpha type [K02677; EC 2.7.11.13]
* BDKRB2 (101383657): B2 bradykinin receptor [K03916]
* PRKACB (101367408): cAMP-dependent protein kinase catalytic subunit beta [K04345; EC 2.7.11.11]
* PRKACA (101383001): cAMP-dependent protein kinase catalytic subunit alpha isoform X1 [K04345; EC 2.7.11.11]
* PTH1R (101364089): parathyroid hormone receptor 1 [K04585]
* GNAS (101364060): guanine nucleotide-binding protein G(s) subunit alpha isoforms XLas isoform X1 [K04632]
* 105757053: neuroendocrine secretory protein 55 [K04632]
* GNAQ (101384596): guanine nucleotide-binding protein G(q) subunit alpha [K04634]
* CLTA (101364436): clathrin light chain A isoform X1 [K04644]
* 101381905: clathrin light chain A-like isoform X1 [K04644]
* CLTB (101385198): clathrin light chain B isoform X1 [K04645]
* CLTC (101362520): clathrin heavy chain 1 isoform X3 [K04646]
* CLTCL1 (101383357): clathrin heavy chain 2 [K04646]
* TRPV5 (101381336): transient receptor potential cation channel subfamily V member 5 [K04974]
* PTH (101371642): parathyroid hormone [K05261]
* SLC8A2 (101364689): sodium/calcium exchanger 2 isoform X1 [K05849]
* SLC8A1 (101367838): sodium/calcium exchanger 1 isoform X2 [K05849]
* SLC8A3 (101373996): sodium/calcium exchanger 3 isoform X1 [K05849]
* ATP2B2 (101368088): plasma membrane calcium-transporting ATPase 2 isoform X1 [K05850; EC 7.2.2.10]
* ATP2B3 (101374723): plasma membrane calcium-transporting ATPase 3 isoform X2 [K05850; EC 7.2.2.10]
* ATP2B1 (101376015): plasma membrane calcium-transporting ATPase 1 isoform X2 [K05850; EC 7.2.2.10]
* ATP2B4 (101377158): plasma membrane calcium-transporting ATPase 4 isoform X1 [K05850; EC 7.2.2.10]
* PLCB3 (101375710): 1-phosphatidylinositol 4,5-bisphosphate phosphodiesterase beta-3 isoform X1 [K05858; EC 3.1.4.11]
* PLCB2 (101379806): 1-phosphatidylinositol 4,5-bisphosphate phosphodiesterase beta-2 [K05858; EC 3.1.4.11]
* PLCB4 (101386162): 1-phosphatidylinositol 4,5-bisphosphate phosphodiesterase beta-4 isoform X2 [K05858; EC 3.1.4.11]
* PLCB1 (101386750): 1-phosphatidylinositol 4,5-bisphosphate phosphodiesterase beta-1 isoform X1 [K05858; EC 3.1.4.11]
* RAB11A (101363769): ras-related protein Rab-11A isoform X1 [K07904]
* ADCY6 (101373816): adenylate cyclase type 6 isoform X1 [K08046; EC 4.6.1.1]
* ADCY9 (101364108): adenylate cyclase type 9 [K08049; EC 4.6.1.1]
* VDR (101371063): vitamin D3 receptor [K08539]
* ESR1 (101376152): estrogen receptor isoform X2 [K08550]
* AP2A1 (101364035): AP-2 complex subunit alpha-1 isoform X1 [K11824]
* AP2A2 (101378752): AP-2 complex subunit alpha-2 isoform X1 [K11824]
* AP2B1 (101378810): AP-2 complex subunit beta-1 [K11825]
* AP2M1 (101379444): AP-2 complex subunit mu-1 [K11826]
* AP2S1 (101369311): AP-2 complex subunit sigma-1 [K11827]
* KL (101367138): klotho [K14756; EC 3.2.1.31]
* CALB1 (101376023): calbindin [K14757]
* PRKCB (101380879): protein kinase C beta type isoform X1 [K19662; EC 2.7.11.13]
* PRKCG (101363254): protein kinase C gamma type isoform X1 [K19663; EC 2.7.11.13]
* DNM2 (101381055): dynamin-2 isoform X3 [K23484; EC 3.6.5.5]
